# Inositol phosphate metabolism - Pseudooceanicola algae
KEGG pathway palw00562
Organism: Pseudooceanicola algae (Prokaryotes > Bacteria > Alphaproteobacteria > Pseudooceanicola)
The steps and any description are KEGG's general ones. This genome's genes are matched to them by orthology.
Class: Metabolism > Carbohydrate metabolism

Reactions
- 1D-myo-Inositol 3-phosphate => myo-Inositol. 1D-myo-Inositol 3-phosphate + H2O <=> myo-Inositol + Orthophosphate (R01187, EC 3.1.3.25). Catalysed by myo-inositol-1(or 4)-monophosphatase: suhB_1 (PSAL_013620), suhB_2 (PSAL_028460).
- Inositol 1-phosphate => myo-Inositol. Inositol 1-phosphate + H2O <=> myo-Inositol + Orthophosphate (R01185, EC 3.1.3.25). Catalysed by myo-inositol-1(or 4)-monophosphatase: suhB_1, suhB_2.
- 3-Oxopropanoate => Acetyl-CoA. 3-Oxopropanoate + CoA + NAD+ <=> Acetyl-CoA + CO2 + NADH + H+ (R00705, EC 1.2.1.18, 1.2.1.27). Catalysed by malonate-semialdehyde dehydrogenase (acetylating) / methylmalonate-semialdehyde dehydrogenase: bauC (PSAL_011060).
- 3-Oxopropanoate => Acetyl-CoA. 3-Oxopropanoate + CoA + NADP+ <=> Acetyl-CoA + CO2 + NADPH + H+ (R00706, EC 1.2.1.18). Catalysed by malonate-semialdehyde dehydrogenase (acetylating) / methylmalonate-semialdehyde dehydrogenase: bauC.
- Glycerone phosphate => D-Glyceraldehyde 3-phosphate. D-Glyceraldehyde 3-phosphate <=> Glycerone phosphate (R01015, EC 5.3.1.1). Catalysed by triosephosphate isomerase (TIM): tpiA (PSAL_005560).
- myo-Inositol 4-phosphate => myo-Inositol. myo-Inositol 4-phosphate + H2O <=> myo-Inositol + Orthophosphate (R01186, EC 3.1.3.25). Catalysed by myo-inositol-1(or 4)-monophosphatase: suhB_1, suhB_2.
